Pyrimidine metabolism - Thalassomonas actiniarum
KEGG pathway tact00240
Organism: Thalassomonas actiniarum (Prokaryotes > Bacteria > other Gammaproteobacteria > Thalassomonas)
The steps and any description are KEGG's general ones. This genome's genes are matched to them by orthology.
Class: Metabolism > Nucleotide metabolism

[Pyrimidine ribonucleotide biosynthesis, UMP => UDP/UTP,CDP/CTP (module M00052, complete in this genome)]
Step 1: UMP <=> UDP. ATP + UMP <=> ADP + UDP (R00158, EC 2.7.4.22). Catalysed by uridylate kinase: pyrH (SG35_020605).
Step 2: UDP <=> UTP. ATP + UDP <=> ADP + UTP (R00156, EC 2.7.4.6). Catalysed by nucleoside-diphosphate kinase: ndk (SG35_004350).
Step 3: UTP => CTP. ATP + UTP + Ammonia <=> ADP + Orthophosphate + CTP (R00571, EC 6.3.4.2). Catalysed by CTP synthase: SG35_005135. Alternatively: ATP + UTP + L-Glutamine + H2O <=> ADP + Orthophosphate + CTP + L-Glutamate (R00573, EC 6.3.4.2). Catalysed by CTP synthase: SG35_005135.
Step 4: CTP <=> CDP. ATP + CDP <=> ADP + CTP (R00570, EC 2.7.4.6). Catalysed by nucleoside-diphosphate kinase: ndk.

[Deoxyribonucleotide biosynthesis, ADP/GDP/CDP/UDP => dATP/dGTP/dCTP/dUTP (module M00053, complete in this genome)]
Step 1: ADP => dADP. dADP + Thioredoxin disulfide + H2O <=> Thioredoxin + ADP (R02017, EC 1.17.4.1). Catalysed by ribonucleoside-diphosphate reductase alpha chain: nrdA (SG35_015895); ribonucleoside-diphosphate reductase beta chain: nrdB (SG35_015900).
Step 2: dADP => dATP. ATP + dADP <=> ADP + dATP (R01137, EC 2.7.4.6). Catalysed by nucleoside-diphosphate kinase: ndk.
Step 3: New starting compound: GDP => dGDP. dGDP + Thioredoxin disulfide + H2O <=> GDP + Thioredoxin (R02019, EC 1.17.4.1). Catalysed by ribonucleoside-diphosphate reductase alpha chain: nrdA; ribonucleoside-diphosphate reductase beta chain: nrdB.
Step 4: dGDP => dGTP. ATP + dGDP <=> ADP + dGTP (R01857, EC 2.7.4.6). Catalysed by nucleoside-diphosphate kinase: ndk.
Step 5: New starting compound: CDP => dCDP. dCDP + Thioredoxin disulfide + H2O <=> Thioredoxin + CDP (R02024, EC 1.17.4.1). Catalysed by ribonucleoside-diphosphate reductase alpha chain: nrdA; ribonucleoside-diphosphate reductase beta chain: nrdB.
Step 6: dCDP <=> dCTP. ATP + dCDP <=> ADP + dCTP (R02326, EC 2.7.4.6). Catalysed by nucleoside-diphosphate kinase: ndk.
Step 7: New starting compound: UDP => dUDP. dUDP + Thioredoxin disulfide + H2O <=> Thioredoxin + UDP (R02018, EC 1.17.4.1). Catalysed by ribonucleoside-diphosphate reductase alpha chain: nrdA; ribonucleoside-diphosphate reductase beta chain: nrdB.
Step 8: dUDP <=> dUTP. ATP + dUDP <=> ADP + dUTP (R02331, EC 2.7.4.6). Catalysed by nucleoside-diphosphate kinase: ndk.

[De novo pyrimidine biosynthesis, glutamine (+ PRPP) => UMP (module M00051, partly present)]
Step 1: L-Glutamine => Carbamoyl phosphate. 2 ATP + L-Glutamine + HCO3- + H2O <=> 2 ADP + Orthophosphate + L-Glutamate + Carbamoyl phosphate (R00575, EC 6.3.5.5). Catalysed by carbamoyl-phosphate synthase large subunit: carB (SG35_011655); carbamoyl-phosphate synthase small subunit: carA (SG35_011650).
Step 2: Carbamoyl phosphate => N-Carbamoyl-L-aspartate. Carbamoyl phosphate + L-Aspartate <=> Orthophosphate + N-Carbamoyl-L-aspartate (R01397, EC 2.1.3.2). Catalysed by aspartate carbamoyltransferase catalytic subunit: SG35_023500.
Step 3: N-Carbamoyl-L-aspartate <=> (S)-Dihydroorotate. (S)-Dihydroorotate + H2O <=> N-Carbamoyl-L-aspartate (R01993, EC 3.5.2.3). Catalysed by dihydroorotase: pyrC (SG35_013745), SG35_015370.
Step 4: (S)-Dihydroorotate <=> Orotate. (S)-Dihydroorotate + Quinone <=> Orotate + Hydroquinone (R01868, EC 1.3.5.2). Catalysed by dihydroorotate dehydrogenase: pyrD (SG35_016665).
Step 5: Orotate + 5-Phospho-alpha-D-ribose 1-diphosphate <=> Orotidine 5'-phosphate. Orotidine 5'-phosphate + Diphosphate <=> Orotate + 5-Phospho-alpha-D-ribose 1-diphosphate (R01870, EC 2.4.2.10). Catalysed by orotate phosphoribosyltransferase: pyrE (SG35_027405).
Step 6: Orotidine 5'-phosphate => UMP. Orotidine 5'-phosphate <=> UMP + CO2 (R00965, EC 4.1.1.23). Catalysed by orotidine-5'-phosphate decarboxylase: pyrF (SG35_015835).

[Pyrimidine deoxyribonucleotide biosynthesis, UDP => dTTP (module M00938, partly present)]
Step 1: UDP => dUDP. Reaction R02018 (nrdA, nrdB), as in step 7 of module M00053.
Step 2: dUDP <=> dUTP. Reaction R02331 (ndk), as in step 8 of module M00053.
Step 3: dUTP => dUMP. Reaction R02100. No gene is listed for this step.
Step 4: dUMP => dTMP. dUMP + 5,10-Methylenetetrahydrofolate <=> Dihydrofolate + dTMP (R02101, EC 2.1.1.45). Catalysed by thymidylate synthase: SG35_006960.
Step 5: dTMP => dTDP. ATP + dTMP <=> ADP + dTDP (R02094, EC 2.7.4.9). Catalysed by dTMP kinase: SG35_016765.
Step 6: dTDP <=> dTTP. ATP + dTDP <=> ADP + dTTP (R02093, EC 2.7.4.6). Catalysed by nucleoside-diphosphate kinase: ndk.

[Further reactions]
Uracil => UMP. UMP + Diphosphate <=> Uracil + 5-Phospho-alpha-D-ribose 1-diphosphate (R00966, EC 2.4.2.9). Catalysed by uracil phosphoribosyltransferase: upp (SG35_012285), upp (SG35_030275), upp (SG35_030290).
UMP => Uridine. UMP + H2O <=> Uridine + Orthophosphate (R00963, EC 3.1.3.5, 3.1.3.-). Catalysed by 5'/3'-nucleotidase: surE (SG35_005175); pyrimidine 5'-nucleotidase: yjjG (SG35_028155); 5'-nucleotidase / UDP-sugar diphosphatase: SG35_014125.
Uridine => UMP. ATP + Uridine <=> ADP + UMP (R00964, EC 2.7.1.48). Catalysed by uridine kinase: udk (SG35_012305).
UMP => Uracil. UMP + H2O <=> Uracil + D-Ribose 5-phosphate (R12955, EC 3.2.2.10). Catalysed by pyrimidine/purine-5'-nucleotide nucleosidase: SG35_020700.
Uridine => UMP. UTP + Uridine <=> UDP + UMP (R00967). Catalysed by uridine kinase: udk.
Uridine => UMP. GTP + Uridine <=> GDP + UMP (R00968, EC 2.7.1.48). Catalysed by uridine kinase: udk.
Uridine => UMP. ITP + Uridine <=> IDP + UMP (R00970). Catalysed by uridine kinase: udk.
Uridine => UMP. dGTP + Uridine <=> dGDP + UMP (R01880). Catalysed by uridine kinase: udk.
Uridine => UMP. dTTP + Uridine <=> dTDP + UMP (R02097). Catalysed by uridine kinase: udk.
Uridine => UMP. dCTP + Uridine <=> dCDP + UMP (R02327). Catalysed by uridine kinase: udk.
Uridine => UMP. dUTP + Uridine <=> dUDP + UMP (R02332). Catalysed by uridine kinase: udk.
dUMP => dUDP. ATP + dUMP <=> ADP + dUDP (R02098, EC 2.7.4.9). Catalysed by dTMP kinase: SG35_016765.
dUMP => Deoxyuridine. dUMP + H2O <=> Deoxyuridine + Orthophosphate (R02102, EC 3.1.3.5, 3.1.3.89, 3.1.3.-). Catalysed by 5'/3'-nucleotidase: surE; 5'-deoxynucleotidase: yfbR (SG35_011215); pyrimidine 5'-nucleotidase: yjjG; 5'-nucleotidase / UDP-sugar diphosphatase: SG35_014125.
Deoxyuridine => dUMP. ATP + Deoxyuridine <=> ADP + dUMP (R02099, EC 2.7.1.21). Catalysed by thymidine kinase: SG35_012290.
Deoxyuridine <=> Uracil. Deoxyuridine + Orthophosphate <=> Uracil + 2-Deoxy-D-ribose 1-phosphate (R02484, EC 2.4.2.4). Catalysed by thymidine phosphorylase: deoA (SG35_012280), SG35_020490.
dTMP => Thymidine. dTMP + H2O <=> Thymidine + Orthophosphate (R01569, EC 3.1.3.5, 3.1.3.89, 3.1.3.-). Catalysed by 5'/3'-nucleotidase: surE; 5'-deoxynucleotidase: yfbR; pyrimidine 5'-nucleotidase: yjjG; 5'-nucleotidase / UDP-sugar diphosphatase: SG35_014125.
Thymidine => dTMP. ATP + Thymidine <=> ADP + dTMP (R01567, EC 2.7.1.21). Catalysed by thymidine kinase: SG35_012290.
dTMP => Thymine. dTMP + H2O <=> Thymine + 2-Deoxy-D-ribose 1-phosphate (R12956, EC 3.2.2.10). Catalysed by pyrimidine/purine-5'-nucleotide nucleosidase: SG35_020700.
Thymidine <=> Thymine + 2-Deoxy-D-ribose 1-phosphate. Thymidine + Orthophosphate <=> Thymine + 2-Deoxy-D-ribose 1-phosphate (R01570, EC 2.4.2.4). Catalysed by thymidine phosphorylase: deoA, SG35_020490.
dTTP => dTMP. dTTP + H2O <=> dTMP + Diphosphate (R11323, EC 3.6.1.9, 3.6.1.-). Catalysed by nucleoside triphosphate diphosphatase: mazG (SG35_005100); nucleoside triphosphate pyrophosphatase: maf (SG35_023305).
UTP => UMP. UTP + H2O <=> UMP + Diphosphate (R00662, EC 3.6.1.9, 3.6.1.-). Catalysed by nucleoside triphosphate diphosphatase: mazG; nucleoside triphosphate pyrophosphatase: maf; UTP pyrophosphatase: SG35_021380.
UTP => dUTP. UTP + Formate <=> dUTP + CO2 + H2O (R11635, EC 1.1.98.6). Catalysed by ribonucleoside-triphosphate reductase (formate): nrdD (SG35_018680).
CTP => CMP. CTP + H2O <=> CMP + Diphosphate (R00515, EC 3.6.1.65, 3.6.1.9, 3.6.1.-). Catalysed by nucleoside triphosphate diphosphatase: mazG; nucleoside triphosphate pyrophosphatase: maf; (d)CTP diphosphatase: SG35_014315.
CMP => Cytosine. CMP + H2O <=> Cytosine + D-Ribose 5-phosphate (R00510, EC 3.2.2.10). Catalysed by pyrimidine/purine-5'-nucleotide nucleosidase: SG35_020700.
Cytosine => Uracil. Cytosine + H2O <=> Uracil + Ammonia (R00974, EC 3.5.4.1). Catalysed by cytosine/creatinine deaminase: SG35_010560.
Cytidine => CMP. ATP + Cytidine <=> ADP + CMP (R00513, EC 2.7.1.48). Catalysed by uridine kinase: udk.
CMP => Cytidine. CMP + H2O <=> Cytidine + Orthophosphate (R00511, EC 3.1.3.5, 3.1.3.-). Catalysed by 5'/3'-nucleotidase: surE; pyrimidine 5'-nucleotidase: yjjG; 5'-nucleotidase / UDP-sugar diphosphatase: SG35_014125.
Cytidine => CMP. UTP + Cytidine <=> UDP + CMP (R00516). Catalysed by uridine kinase: udk.
CMP <=> CDP. ATP + CMP <=> ADP + CDP (R00512, EC 2.7.4.25). Catalysed by CMP/dCMP kinase: cmk (SG35_015860).
dCTP => dCMP. dCTP + H2O <=> dCMP + Diphosphate (R01668, EC 3.6.1.65). Catalysed by (d)CTP diphosphatase: SG35_014315.
dCMP => Deoxycytidine. dCMP + H2O <=> Deoxycytidine + Orthophosphate (R01664, EC 3.1.3.5, 3.1.3.89, 3.1.3.-). Catalysed by 5'/3'-nucleotidase: surE; 5'-deoxynucleotidase: yfbR; pyrimidine 5'-nucleotidase: yjjG; 5'-nucleotidase / UDP-sugar diphosphatase: SG35_014125.
dCMP <=> dCDP. ATP + dCMP <=> ADP + dCDP (R01665, EC 2.7.4.25). Catalysed by CMP/dCMP kinase: cmk.
2'-Deoxy-5-hydroxymethylcytidine-5'-diphosphate => 2'-Deoxy-5-hydroxymethylcytidine-5'-triphosphate. 2'-Deoxy-5-hydroxymethylcytidine-5'-diphosphate + ATP <=> 2'-Deoxy-5-hydroxymethylcytidine-5'-triphosphate + ADP (R00139, EC 2.7.4.6). Catalysed by nucleoside-diphosphate kinase: ndk.
Deoxycytidine => Deoxyuridine. Deoxycytidine + H2O <=> Deoxyuridine + Ammonia (R02485, EC 3.5.4.5). Catalysed by cytidine deaminase: SG35_012275.
dCTP => dUTP. dCTP + H2O <=> dUTP + Ammonia (R02325, EC 3.5.4.13). Catalysed by dCTP deaminase: dcd (SG35_012490).
Cytidine => CMP. GTP + Cytidine <=> GDP + CMP (R00517, EC 2.7.1.48). Catalysed by uridine kinase: udk.
Cytidine => CMP. dATP + Cytidine <=> dADP + CMP (R01548). Catalysed by uridine kinase: udk.
Cytidine => Uridine. Cytidine + H2O <=> Uridine + Ammonia (R01878, EC 3.5.4.5). Catalysed by cytidine deaminase: SG35_012275.
Cytidine => CMP. dGTP + Cytidine <=> dGDP + CMP (R02091). Catalysed by uridine kinase: udk.
Cytidine => CMP. dCTP + Cytidine <=> dCDP + CMP (R02371). Catalysed by uridine kinase: udk.
Cytidine => CMP. dUTP + Cytidine <=> dUDP + CMP (R02372). Catalysed by uridine kinase: udk.
CTP => dCTP. CTP + Formate <=> dCTP + CO2 + H2O (R11636, EC 1.1.98.6). Catalysed by ribonucleoside-triphosphate reductase (formate): nrdD.
5-Methylcytosine => Thymine. 5-Methylcytosine + H2O <=> Thymine + Ammonia (R01411, EC 3.5.4.1). Catalysed by cytosine/creatinine deaminase: SG35_010560.
3'-UMP => Uridine. 3'-UMP + H2O <=> Uridine + Orthophosphate (R01877, EC 3.1.3.6). Catalysed by 5'/3'-nucleotidase: surE.
3'-CMP => Cytidine. 3'-CMP + H2O <=> Cytidine + Orthophosphate (R02370, EC 3.1.3.6). Catalysed by 5'/3'-nucleotidase: surE.

[Modules complete in this genome]
Pyrimidine ribonucleotide biosynthesis, UMP => UDP/UTP,CDP/CTP (M00052)
Deoxyribonucleotide biosynthesis, ADP/GDP/CDP/UDP => dATP/dGTP/dCTP/dUTP (M00053)
